Isopentenyl diphosphate biosynthesis via DXP pathway in Glutamicibacter creatinolyticus

Class: Isoprenoid biosynthesis. Proteins placed by automatic annotation (unreviewed entries).

Sub-pathway: isopentenyl diphosphate from 1-deoxy-D-xylulose 5-phosphate
Step 1 of 6: 1-deoxy-D-xylulose-5-phosphate reductoisomerase (EC 1.1.1.267). Genes: dxr (GcLGCM259_0794, A0A5B7WTJ0)
  2-C-methyl-D-erythritol 4-phosphate + NADP(+) = 1-deoxy-D-xylulose 5-phosphate + NADPH + H(+) [RHEA:13717]
Step 3 of 6: 4-(cytidine 5'-diphospho)-2-C-methyl-D-erythritol kinase (EC 2.7.1.148). Genes: ispE (GcLGCM259_0634, A0A5B7WQI3)
  4-CDP-2-C-methyl-D-erythritol + ATP = 4-CDP-2-C-methyl-D-erythritol 2-phosphate + ADP + H(+) [RHEA:18437]
Step 4 of 6: 2-C-methyl-D-erythritol 2,4-cyclodiphosphate synthase (EC 4.6.1.12); 2-C-methyl-D-erythritol 4-phosphate cytidylyltransferase (EC 2.7.7.60). Genes: ispDF (GcLGCM259_0422, A0A5B7WQ57)
  4-CDP-2-C-methyl-D-erythritol 2-phosphate = 2-C-methyl-D-erythritol 2,4-cyclic diphosphate + CMP [RHEA:23864]
  2-C-methyl-D-erythritol 4-phosphate + CTP + H(+) = 4-CDP-2-C-methyl-D-erythritol + diphosphate [RHEA:13429]
Step 5 of 6: (E)-4-hydroxy-3-methylbut-2-enyl-diphosphate synthase (flavodoxin) (EC 1.17.7.3). Genes: ispG (GcLGCM259_0804, A0A5B7WTK0)
  (2E)-4-hydroxy-3-methylbut-2-enyl diphosphate + oxidized [flavodoxin] + H2O + 2 H(+) = 2-C-methyl-D-erythritol 2,4-cyclic diphosphate + reduced [flavodoxin] [RHEA:43604]
Step 6 of 6: 4-hydroxy-3-methylbut-2-enyl diphosphate reductase (EC 1.17.7.4). Genes: ispH (GcLGCM259_1999, A0A5B7WWR0)
  isopentenyl diphosphate + 2 oxidized [2Fe-2S]-[ferredoxin] + H2O = (2E)-4-hydroxy-3-methylbut-2-enyl diphosphate + 2 reduced [2Fe-2S]-[ferredoxin] + 2 H(+) [RHEA:24488]
  dimethylallyl diphosphate + 2 oxidized [2Fe-2S]-[ferredoxin] + H2O = (2E)-4-hydroxy-3-methylbut-2-enyl diphosphate + 2 reduced [2Fe-2S]-[ferredoxin] + 2 H(+) [RHEA:24825]
